RNA processing > organelle machinery > RNA modification > C-to-U RNA editing > PPR-type RNA editing factor activities > RNA editing factor (CRR22)
Oryza sativa ssp. indica, MapMan bin assignment (PLAZA 5.0)

Identifier: 16.11.3.3.4.45
Parent bin: RNA processing > organelle machinery > RNA modification > C-to-U RNA editing > PPR-type RNA editing factor activities

Genes assigned to this bin (1):
- OsR498G0611498500.01
